EMBL GEMs Methylacidiphilum infernorum V4: Inorganic Ion Transport and Metabolism
Organism: Methylacidiphilum infernorum V4
26 reactions and 19 genes.
The model file names no subsystems; reactions are grouped by the subsystem or pathway that their identifiers have in BiGG, VMH, KEGG or MetaCyc, so a group may be only a fragment of its pathway.

- Calcium [cytosol] + H+ [periplasm] → H+ [cytosol] + Calcium [periplasm]. Calcium (Ca+2) transport out via proton antiport (periplasm), encoded by WP_048810013.1.
- Cadmium [periplasm] → Cadmium [cytosol]. Cadmium (+2) transport in via permease (no H+), no gene assigned.
- H+ [cytosol] + 2 Chloride [periplasm] → 2 Chloride [cytosol] + H+ [periplasm]. Chloride transport out via proton antiport (2:1) (periplasm), no gene assigned.
- ATP [cytosol] + Co2+ [cytosol] + H2O [cytosol] → ADP [cytosol] + H+ [cytosol] + Phosphate [cytosol] + Co2+ [periplasm]. Cobalt (Co+2) ABC transporter (periplasm), encoded by WP_079200427.1.
- 4 Cu+ + 4 H+ + O2 → 4 Cu2+ + 2 H2O in the periplasm. Cuprous Oxidase (Cu+1) (EC 1.16.3), encoded by WP_048810144.1 or WP_048810228.1.
- Cu2+ [periplasm] → Cu2+ [cytosol]. Copper transport in via permease (no H+), no gene assigned.
- ATP [cytosol] + H2O [cytosol] + Fe2+ [periplasm] → ADP [cytosol] + Fe2+ [cytosol] + H+ [cytosol] + Phosphate [cytosol]. Iron (II) transport via ABC system (periplasm), encoded by WP_012462564.1 or WP_012463604.1.
- Fe2+ [periplasm] + H+ [periplasm] → Fe2+ [cytosol] + H+ [cytosol]. Iron (II) transport in via proton symport (periplasm), encoded by WP_012463362.1.
- ATP [cytosol] + H2O [cytosol] + Fe-enterobactin [periplasm] → ADP [cytosol] + Fe-enterobactin [cytosol] + H+ [cytosol] + Phosphate [cytosol]. Fe-enterobactin transport via ABC system (periplasm) (EC 3.6.3.34), no gene assigned.
- 2 Fe-enterobactin + Reduced FMN → 2 Enterochelin + 2 Fe2+ + FMN + 2 H+ in the cytosol. Fe-enterobactin reduction (Fe(III)-unloading), no gene assigned.
- Enterochelin [periplasm] + H+ [periplasm] → H+ [cytosol] + Enterochelin [extracellular space]. Enterochelin transport (secretion periplasm), encoded by WP_079200432.1.
- 4 Fe2+ + 4 H+ + O2 → 4 Fe3+ + 2 H2O in the periplasm. Ferroxidase (EC 1.16.3.1), encoded by WP_048810144.1 or WP_048810228.1.
- ATP [cytosol] + H2O [cytosol] + Magnesium [periplasm] → ADP [cytosol] + H+ [cytosol] + Magnesium [cytosol] + Phosphate [cytosol]. Magnesium (Mg+2) ABC transporter (ubtake, periplasm) (EC 3.6.3.2), encoded by WP_012462999.1.
- ATP [cytosol] + H2O [cytosol] + Molybdate [periplasm] → ADP [cytosol] + H+ [cytosol] + Molybdate [cytosol] + Phosphate [cytosol]. Molybdate transport via ABC system (periplasm) (EC 3.6.3.29), no gene assigned.
- Sodium [cytosol] + H+ [periplasm] → H+ [cytosol] + Sodium [periplasm]. Sodium transport out via proton antiport (cytoplasm to periplasm), encoded by WP_048810013.1 or WP_048810214.1.
- Ammonium [periplasm] ⇌ Ammonium [cytosol]. Ammonia reversible transport (periplasm), encoded by WP_012463412.1 (can also be spontaneous).
- ATP [cytosol] + H2O [cytosol] + Nickel [periplasm] → ADP [cytosol] + H+ [cytosol] + Nickel [cytosol] + Phosphate [cytosol]. Nickel transport via ABC system (uptake, periplasm) (EC 3.6.3.24), encoded by WP_012462999.1.
- Nitrite [cytosol] + Nitrate [periplasm] → Nitrate [cytosol] + Nitrite [periplasm]. Nitrate transport in via nitrite antiport (periplasm), no gene assigned.
- O2 [periplasm] ⇌ O2 [cytosol]. O2 transport via diffusion (periplasm), spontaneous (no gene).
- ATP [cytosol] + H2O [cytosol] + Phosphate [periplasm] → ADP [cytosol] + H+ [cytosol] + 2 Phosphate [cytosol]. Phosphate transport via ABC system (uptake, periplasm) (EC 3.6.3.27), encoded by WP_012462731.1 and WP_012462733.1 and WP_012462734.1 and WP_048810043.1.
- ATP [cytosol] + H2O [cytosol] + Sulfate [periplasm] → ADP [cytosol] + H+ [cytosol] + Phosphate [cytosol] + Sulfate [cytosol]. Sulfate transport via ABC system (periplasm) (EC 3.6.3.25), no gene assigned.
- ATP [cytosol] + H2O [cytosol] + Potassium [periplasm] → ADP [cytosol] + H+ [cytosol] + Potassium [cytosol] + Phosphate [cytosol]. Potassium ABC transporter (periplasm) (EC 3.6.3.12), encoded by WP_012462375.1 and WP_012462376.1 and WP_012462377.1.
- Potassium [cytosol] + H+ [periplasm] → H+ [cytosol] + Potassium [periplasm]. Potassium transport out via proton antiport (periplasm), encoded by WP_048810013.1.
- H+ [periplasm] + Potassium [periplasm] → H+ [cytosol] + Potassium [cytosol]. Potassium transport in via proton symport (periplasm), encoded by WP_012463700.1.
- ATP [cytosol] + H2O [cytosol] + Zinc [cytosol] → ADP [cytosol] + H+ [cytosol] + Phosphate [cytosol] + Zinc [periplasm]. Zinc (Zn+2) ABC transporter, efflux (periplasm) (EC 3.6.3.5), encoded by WP_079200427.1.
- Zinc [periplasm] → Zinc [cytosol]. Zinc transport in via permease (no H+), no gene assigned.

Genes: WP_048810013.1, WP_079200427.1, WP_048810144.1, WP_048810228.1, WP_012462564.1, WP_012463604.1, WP_012463362.1, WP_079200432.1, WP_012462375.1, WP_012462376.1, WP_012462377.1, WP_012463700.1, WP_012462999.1, WP_048810214.1, WP_012463412.1, WP_012462731.1, WP_012462733.1, WP_012462734.1, WP_048810043.1